Organism: Cohnella luojiensis. Proteins placed by automatic annotation (unreviewed entries).

Other members. Genes: E2980_01150 (A0A4Y8M7C2), E2980_01120 (A0A4Y8MB91)

Pathway: nitrate reduction (assimilation) (nitrogen metabolism) in Cohnella luojiensis.
